Cellular respiration > oxidative phosphorylation > NADH dehydrogenase complex > non-core modules
Beta vulgaris subsp. vulgaris, MapMan bin assignment (MapMan store resource 534)

Identifier: 2.4.1.4
Parent bin: Cellular respiration > oxidative phosphorylation > NADH dehydrogenase complex
Child terms with annotated genes: Cellular respiration > oxidative phosphorylation > NADH dehydrogenase complex > non-core modules > alpha subcomplex (13); Cellular respiration > oxidative phosphorylation > NADH dehydrogenase complex > non-core modules > carbonic anhydrase module (3); Cellular respiration > oxidative phosphorylation > NADH dehydrogenase complex > non-core modules > component C1-Ferredoxin (1); Cellular respiration > oxidative phosphorylation > NADH dehydrogenase complex > non-core modules > beta subcomplex (11); Cellular respiration > oxidative phosphorylation > NADH dehydrogenase complex > non-core modules > component NDUFS4/18kDa (1); Cellular respiration > oxidative phosphorylation > NADH dehydrogenase complex > non-core modules > component NDUFS5/15kDa (1); Cellular respiration > oxidative phosphorylation > NADH dehydrogenase complex > non-core modules > component NDUFS6/13kDa (2); Cellular respiration > oxidative phosphorylation > NADH dehydrogenase complex > non-core modules > component NDUFC1/KFYI (1); Cellular respiration > oxidative phosphorylation > NADH dehydrogenase complex > non-core modules > component NDUFC2/B14.5b (1); Cellular respiration > oxidative phosphorylation > NADH dehydrogenase complex > non-core modules > component P1 (1); Cellular respiration > oxidative phosphorylation > NADH dehydrogenase complex > non-core modules > component P2 (1)

Cellular respiration > oxidative phosphorylation > NADH dehydrogenase complex > non-core modules > alpha subcomplex (13):
bv1_002850_gwdi, bv1_019360_hkck, bv2_039610_jywm, bv2_041840_kcea, bv2_041970_uhog, bv2_047020_kqdt, bv3_049960_erzq, bv3_060550_yrnn, bv5_125760_hfgs, bv7_156610_uuer, bv7_166550_odhm, bv9_211910_gqsq, bv_009540_uosi

Cellular respiration > oxidative phosphorylation > NADH dehydrogenase complex > non-core modules > carbonic anhydrase module (3):
- bv5_124630_jpsz
- bv6_129100_syay
- bv6_129090_pqts

Cellular respiration > oxidative phosphorylation > NADH dehydrogenase complex > non-core modules > component C1-Ferredoxin (1):
bv5_118830_pzfc

Cellular respiration > oxidative phosphorylation > NADH dehydrogenase complex > non-core modules > beta subcomplex (11):
- bv2_035740_uxee
- bv3_060930_onfe
- bv4_089980_taio
- bv5_110890_sxxm
- bv5_122800_adre
- bv6_131700_qcyi
- bv6_144870_uqww
- bv6_145620_fzps
- bv6_147340_inua
- bv9_203400_hmut
- bv9_216410_wyqo

Cellular respiration > oxidative phosphorylation > NADH dehydrogenase complex > non-core modules > component NDUFS4/18kDa (1):
bv1_014940_gqhm

Cellular respiration > oxidative phosphorylation > NADH dehydrogenase complex > non-core modules > component NDUFS5/15kDa (1):
- bv3_056850_dwak

Cellular respiration > oxidative phosphorylation > NADH dehydrogenase complex > non-core modules > component NDUFS6/13kDa (2):
bv3_049880_ytyu bv_029700_pdpp

Cellular respiration > oxidative phosphorylation > NADH dehydrogenase complex > non-core modules > component NDUFC1/KFYI (1):
- bv1_005800_dyxj

Cellular respiration > oxidative phosphorylation > NADH dehydrogenase complex > non-core modules > component NDUFC2/B14.5b (1):
- bv7_163320_iifx

Cellular respiration > oxidative phosphorylation > NADH dehydrogenase complex > non-core modules > component P1 (1):
- bv2_041860_jrmt

Cellular respiration > oxidative phosphorylation > NADH dehydrogenase complex > non-core modules > component P2 (1):
bv7_176000_qirp
